Organism: Peribacillus loiseleuriae. Proteins placed by automatic annotation (unreviewed entries).

Member: 3-hydroxyacyl-CoA dehydrogenase (EC 1.1.1.35). Genes: AC625_21125 (A0A0K9GYN8)
  a (3S)-3-hydroxyacyl-CoA + NAD(+) = a 3-oxoacyl-CoA + NADH + H(+) [RHEA:22432]

Pathway: fatty acid beta-oxidation (lipid metabolism) in Peribacillus loiseleuriae.
